MapMan bin: Protein translocation
Species: Punica granatum
Database: MapMan bin assignment (PLAZA 5.0)
Identifier: 23
Child terms with annotated genes: Protein translocation > chloroplast (56); Protein translocation > mitochondrion (30); Protein translocation > endoplasmic reticulum (22); Protein translocation > peroxisome (18); Protein translocation > nucleus (64); Protein translocation > plasmodesmata intercellular trafficking (2)

Protein translocation > chloroplast (56):
- PGR031G2481
- PGR031G1226
- PGR102G2985
- PGR102G1783
- PGR111G0057
- PGR102G2695
- PGR142G2432
- PGR044G2121
- PGR031G2988
- PGR142G3696
- PGR031G1044
- PGR111G0100
- PGR119G1144
- PGR142G0431
- PGR031G1294
- PGR004G0555
- PGR102G0643
- PGR037G0008
- PGR119G1201
- PGR042G2980
- PGR042G2321
- PGR042G3782
- PGR142G1892
- PGR111G0085
- PGR083G0597
- PGR004G0701
- PGR102G2112
- PGR102G1876
- PGR044G1101
- PGR119G0747
- PGR119G0088
- PGR044G0764
- PGR142G0163
- PGR044G2079
- PGR031G2915
- PGR042G1728
- PGR042G3650
- PGR142G3262
- PGR044G1727
- PGR042G1999
- PGR042G0690
- PGR102G3096
- PGR083G1224
- PGR042G2877
- PGR004G1069
- PGR031G2450
- PGR102G1248
- PGR042G1262
- PGR044G1085
- PGR031G2974
- PGR031G3767
- PGR031G0458
- PGR004G1801
- PGR042G3620
- PGR044G0169
- PGR031G1224

Protein translocation > mitochondrion (30):
PGR004G0102, PGR004G0943, PGR004G2692, PGR031G1029, PGR031G2487, PGR031G2868, PGR042G1530, PGR042G2044, PGR042G2560, PGR042G2915, PGR042G3133, PGR044G1703, PGR044G2652, PGR044G2653, PGR044G2674, PGR083G0192, PGR083G0585, PGR083G1056, PGR083G1417, PGR083G2338, PGR102G0496, PGR102G0842, PGR102G1463, PGR102G3288, PGR119G1270,
PGR142G0095, PGR142G1649, PGR142G2650, PGR142G3256, PGR142G3680

Protein translocation > endoplasmic reticulum (22):
- PGR004G0495
- PGR004G0727
- PGR004G2643
- PGR031G3144
- PGR042G0443
- PGR042G1381
- PGR042G1958
- PGR042G3304
- PGR042G3885
- PGR044G0309
- PGR044G1342
- PGR083G0006
- PGR083G1518
- PGR083G2748
- PGR102G0273
- PGR102G1093
- PGR102G2877
- PGR119G0039
- PGR119G1351
- PGR119G1432
- PGR119G2055
- PGR142G2805

Protein translocation > peroxisome (18):
- PGR004G1236
- PGR004G2090
- PGR031G2979
- PGR042G3394
- PGR044G0511
- PGR044G1312
- PGR044G2364
- PGR083G0513
- PGR083G1389
- PGR083G2418
- PGR083G2774
- PGR102G0394
- PGR102G0872
- PGR102G0947
- PGR119G1212
- PGR142G0845
- PGR142G3296
- PGR142G4366

Protein translocation > nucleus (64):
PGR004G0209 PGR004G0384 PGR004G0471 PGR004G0620 PGR004G1157 PGR004G1251 PGR004G1857 PGR004G2663 PGR004G2725 PGR010G0003 PGR031G0054 PGR031G0242 PGR031G1207 PGR031G1739 PGR031G2444 PGR031G2825 PGR031G2936 PGR031G3352 PGR031G3730 PGR031G3814 PGR031G3962 PGR042G0255 PGR042G1457 PGR042G2389 PGR042G2652
PGR042G2695 PGR042G3539 PGR042G3586 PGR044G1498 PGR044G1587 PGR044G2440 PGR083G0595 PGR083G1926 PGR083G2388 PGR102G0042 PGR102G0173 PGR102G0451 PGR102G0536 PGR102G1166 PGR102G1308 PGR102G1932 PGR102G2289 PGR102G2474 PGR102G2583 PGR102G2609 PGR102G3028 PGR102G3368 PGR114G0005 PGR119G0688 PGR119G0816
PGR119G1176 PGR119G1999 PGR119G2103 PGR119G2408 PGR135G0001 PGR142G0215 PGR142G0610 PGR142G0634 PGR142G1237 PGR142G2197 PGR142G2424 PGR142G2431 PGR142G3343 PGR142G4385

Protein translocation > plasmodesmata intercellular trafficking (2):
PGR004G1794 PGR044G0085
